DNA replication in Thermoanaerobacter kivui

Class: Genetic information processing. Proteins placed by automatic annotation (unreviewed entries).

Member: ribonucleoside-diphosphate reductase (EC 1.17.4.1). Genes: TKV_c21000 (A0A097ATU0)
  a 2'-deoxyribonucleoside 5'-diphosphate + [thioredoxin]-disulfide + H2O = a ribonucleoside 5'-diphosphate + [thioredoxin]-dithiol [RHEA:23252]
